Pyridoxal 5'-phosphate biosynthesis

Organism: Ostreococcus lucimarinus
Source: Plant Reactome R-OLU-1119594; GO: pyridoxal 5'-phosphate biosynthetic process (GO:0042823)

Inferred computationally, by protein orthology, from the curated rice pathway; names of forms and residue numbers follow that pathway's proteins.

Part of: Cofactor biosyntheses

Steps (the source gives no order):

1. 1-deoxy-D-xylulose-5-phosphate synthase
D-glyceraldehyde-3-phosphate + PYR → 1-deoxy-D-xylulose 5-phosphate + CO2
Compartment: cytosol
Enzyme or catalyst: DXS, 1-deoxy-D-xylulose-5-phosphate synthase activity (EC 2.2.1.7)
Where:
  D-glyceraldehyde-3-phosphate = glyceraldehyde 3-phosphate
  PYR = pyruvate
Leads on, in another pathway, to: 2-C-methyl-D-erythritol-4-phosphate+NADP+->1-deoxy-D-xylulose 5-phosphate+NADPH (in Methylerythritol phosphate pathway)

2. pyridoxal 5'-phosphate synthase
PDXP + O2 → H2O2 + PXLP
Compartment: cytosol
Enzyme or catalyst: OSTLU_41998, pyridoxamine phosphate oxidase activity (EC 1.4.3.5)
Where:
  PDXP = pyridoxine 5'-phosphate
  PXLP = pyridoxal 5'-phosphate(2-)

Members (2): DXS, OSTLU_41998